One subsystem of EMBL GEMs Caryophanon tenue DSM 14152, a genome-scale metabolic model of Caryophanon tenue DSM 14152: 18 reactions and 4 genes.
The model file names no subsystems; reactions are grouped by the subsystem or pathway that their identifiers have in BiGG, VMH, KEGG or MetaCyc, so a group may be only a fragment of its pathway.

reaction | equation | compartment | EC | gene rule | PMID
Cadmium (+2) transport in via permease (no H+) | Cadmium [periplasm] → Cadmium [cytosol] | several | - | WP_066548857.1 | -
Chloride transport out via proton antiport (2:1) (periplasm) | H+ [cytosol] + 2 Chloride [periplasm] → 2 Chloride [cytosol] + H+ [periplasm] | several | - | - | -
Cobalt transport in via permease (no H+) | Co2+ [periplasm] → Co2+ [cytosol] | several | - | WP_066548857.1 | -
Cuprous Oxidase (Cu+1) | 4 Cu+ + 4 H+ + O2 → 4 Cu2+ + 2 H2O | periplasm | 1.16.3 | WP_066543877.1 | -
Copper transport in via permease (no H+) | Cu2+ [periplasm] → Cu2+ [cytosol] | several | - | WP_066548857.1 | -
FMNH2-dependent monooxygenase | Reduced FMN + Isethionic acid + O2 → FMN + Glycolaldehyde + H+ + H2O + Sulfite | cytosol | 1.14.14.5 | WP_066546172.1 | -
FMNH2-dependent monooxygenase (methanesulfonate) | Reduced FMN + Methanesulfonate + O2 → Formaldehyde + FMN + H+ + H2O + Sulfite | cytosol | 1.14.14.5 | WP_066546172.1 | -
FMNH2-dependent monooxygenase (ethanesulfonate) | Ethanesulfonate + Reduced FMN + O2 → Acetaldehyde + FMN + H+ + H2O + Sulfite | cytosol | - | WP_066546172.1 | -
FMNH2-dependent monooxygenase (butanesulfonate) | Butanesulfonate + Reduced FMN + O2 → Butanal + FMN + H+ + H2O + Sulfite | cytosol | 1.14.14.5 | WP_066546172.1 | -
FMNH2-dependent monooxygenase (sulfoacetate) | Reduced FMN + O2 + Sulfoacetate → FMN + Glyoxylate + H+ + H2O + Sulfite | cytosol | - | WP_066546172.1 | -
Iron (+2) transport in via permease (no H+) | Fe2+ [periplasm] → Fe2+ [cytosol] | several | - | WP_066548857.1 | -
Ferroxidase | 4 Fe2+ + 4 H+ + O2 → 4 Fe3+ + 2 H2O | periplasm | 1.16.3.1 | WP_066543877.1 | -
Magnesium (Mg+2) ABC transporter (ubtake, periplasm) | ATP [cytosol] + H2O [cytosol] + Magnesium [periplasm] → ADP [cytosol] + H+ [cytosol] + Magnesium [cytosol] + Phosphate [cytosol] | several | 3.6.3.2 | WP_066544672.1 | -
Manganese transport in via permease (no H+) | Mn2+ [periplasm] → Mn2+ [cytosol] | several | - | WP_066548857.1 | -
Ammonia reversible transport (periplasm) | Ammonium [periplasm] ⇌ Ammonium [cytosol] | several | - | none (spontaneous) | -
O2 transport via diffusion (periplasm) | O2 [periplasm] ⇌ O2 [cytosol] | several | - | none (spontaneous) | -
Sulfate transport in via proton symport (periplasm to cytoplasm) | H+ [periplasm] + Sulfate [periplasm] → H+ [cytosol] + Sulfate [cytosol] | several | - | - | -
Zinc transport in via permease (no H+) | Zinc [periplasm] → Zinc [cytosol] | several | - | WP_066548857.1 | -

Subsystem: Inorganic Ion Transport and Metabolism